Organism: Vigna unguiculata

Inferred computationally, by protein orthology, from the curated rice pathway; names of forms and residue numbers follow that pathway's proteins.

Steps:

1. glutamate synthase (NADPH)
L-Gln + 2OG + NADPH + H+ → 2 L-Glu + NADP+
Takes place in: plastid stroma
Catalyst: Vigun01g052400.v1.2 [cytosol], glutamate synthase (NADPH) activity (EC 1.4.1.13)
Where:
  L-Gln = L-glutamine zwitterion
  2OG = 2-oxoglutarate(2-)
  L-Glu = L-glutamate(1-)

Participating genes (1): Vigun01g052400.v1.2

Name of the pathway: Glutamate biosynthesis I
Plant Reactome R-VUN-1119596; GO: L-glutamate biosynthetic process (GO:0097054)

Part of: Amino acid biosynthesis